Organism: Glaesserella parasuis SH0165, genome GCF_000021885.1 (Gammaproteobacteria); 40 of 67 orthologous groups of one pathway present.

- DusA, tRNA-dihydrouridine synthase (COG0042; EC 1.3.1.91): HAPS_RS00395 (WP_012621542.1, 306 aa), HAPS_RS05795 (WP_015939663.1, 323 aa), HAPS_RS06635 (WP_005713909.1, 325 aa)
- MiaA, tRNA A37 N6-isopentenylltransferase MiaA (COG0324; EC 2.5.1.75): HAPS_RS05885 (WP_015939676.1, 314 aa)
- MiaB, tRNA A37 methylthiotransferase MiaB (COG0621; EC 2.8.4.3): HAPS_RS04650 (WP_021116070.1, 475 aa), HAPS_RS07540 (WP_010786392.1, 443 aa)
- TsaB, tRNA A37 threonylcarbamoyladenosine modification protein TsaB (COG1214): HAPS_RS01600 (WP_020996967.1, 230 aa)
- TsaC, tRNA A37 threonylcarbamoyladenosine synthetase subunit TsaC/SUA5/YrdC (COG0009; EC 2.7.7.87): HAPS_RS05750 (WP_010786180.1, 184 aa), HAPS_RS09720 (WP_015940024.1, 206 aa)
- TsaD, tRNA A37 threonylcarbamoyltransferase TsaD (COG0533; EC 2.3.1.234): HAPS_RS09410 (WP_015939987.1, 344 aa)
- TsaE, tRNA A37 threonylcarbamoyladenosine biosynthesis protein TsaE (COG0802): HAPS_RS10700 (WP_005710509.1, 162 aa)
- TcdA, tRNA A37 threonylcarbamoyladenosine dehydratase (COG1179): HAPS_RS08080 (WP_010786503.1, 257 aa)
- Bud32, tRNA A37 threonylcarbamoyltransferase component Bud32 (COG3642): HAPS_RS01060 (WP_012621611.1, 233 aa)
- TrmB, tRNA G46 N7-methylase TrmB (COG0220; EC 2.1.1.33): HAPS_RS07740 (WP_005712643.1, 249 aa)
- TrmD, tRNA G37 N-methylase TrmD (COG0336; EC 2.1.1.228): HAPS_RS09440 (WP_015939991.1, 255 aa)
- MnmA, tRNA U34 2-thiouridine synthase MnmA/TrmU, contains the PP-loop ATPase domain (COG0482; EC 2.8.1.13): HAPS_RS00530 (WP_005711327.1, 383 aa)
- MnmC, tRNA U34 5-methylaminomethyl-2-thiouridine-forming methyltransferase MnmC (COG4121; EC 2.1.1.61): HAPS_RS02475 (WP_012621762.1, 667 aa)
- MnmE, tRNA U34 5-carboxymethylaminomethyl modifying GTPase MnmE/TrmE (COG0486): HAPS_RS08620 (WP_010786588.1, 452 aa)
- MnmG, tRNA U34 5-carboxymethylaminomethyl modifying enzyme MnmG/GidA (COG0445): HAPS_RS07390 (WP_041603165.1, 630 aa)
- PcnB, tRNA nucleotidyltransferase/poly(A) polymerase (COG0617; EC 2.7.7.72): HAPS_RS01160 (WP_012621624.1, 477 aa), HAPS_RS01310 (WP_049753179.1, 424 aa)
- QueA, S-adenosylmethionine:tRNA-ribosyltransferase-isomerase (queuine synthetase) (COG0809; EC 2.4.99.17): HAPS_RS03265 (WP_012621862.1, 361 aa)
- QueC, 7-cyano-7-deazaguanine synthase (queuosine biosynthesis) (COG0603; EC 6.3.4.20): HAPS_RS06725 (WP_015939763.1, 219 aa)
- QueD, 6-pyruvoyl-tetrahydropterin synthase (COG0720; EC 4.1.2.50): HAPS_RS06720 (WP_015939762.1, 140 aa)
- QueE, 7-carboxy-7-deazaguanine synthase NrdG/QueE (COG0602; EC:4.3.99.3): HAPS_RS06715 (WP_015939761.1, 204 aa)
- QueFC, NADPH-dependent 7-cyano-7-deazaguanine reductase QueF, C-terminal domain (COG0780; EC 1.7.1.13): HAPS_RS01580 (WP_010786825.1, 279 aa)
- SpoU, tRNA G18 (ribose-2'-O)-methylase SpoU (COG0566; EC 2.1.1.34): HAPS_RS04150 (WP_005714004.1, 335 aa), HAPS_RS09580 (WP_015940006.1, 244 aa)
- TadA, tRNA(Arg) A34 adenosine deaminase TadA (COG0590; EC 3.5.4.33): HAPS_RS02335 (WP_041603115.1, 178 aa)
- RluF, tRNA(Tyr)-35 pseudouridylate synthase RluF (COG1187): HAPS_RS01680 (WP_010786811.1, 230 aa), HAPS_RS05045 (WP_005712071.1, 220 aa), HAPS_RS09715 (WP_015940023.1, 339 aa)
- Tgt, Queuine/archaeosine tRNA-ribosyltransferase (COG0343; EC 2.4.2.29): HAPS_RS01625 (WP_012621673.1, 385 aa)
- TilS, tRNA(Ile)-lysidine synthase TilS/MesJ or tRNA-C32 2-thiocytidine synthase TtcA (COG0037; EC 6.3.4.19;EC 2.8.1.-): HAPS_RS01560 (WP_041603105.1, 316 aa), HAPS_RS06665 (WP_015939754.1, 422 aa)
- TmcA, tRNA(Met) C34 N-acetyltransferase TmcA (COG1444; EC 2.3.1.193): HAPS_RS02175 (WP_012621730.1, 616 aa)
- Trm4, tRNA-C34 or C48 C5-methylase Trm4/Trm9 (COG0144; EC:2.1.1.229;EC 2.1.1.-): HAPS_RS09285 (WP_015939971.1, 432 aa)
- Trm7, tRNA-C32/G34 (ribose-2'-O)-methylase Trm7 (COG0293; EC 2.1.1.205): HAPS_RS02525 (WP_010786866.1, 208 aa)
- TrmA, tRNA/tmRNA/rRNA uracil-C5-methylase, TrmA/RlmC/RlmD family (COG2265; EC 2.1.1.35;EC 2.1.1.189;EC 2.1.1.190): HAPS_RS04925 (WP_015939570.1, 389 aa), HAPS_RS09540 (WP_015940003.1, 369 aa)
- TrmJ, tRNA-C32,U32 (ribose-2'-O)-methylase TrmJ or a related methyltransferase (COG0565; EC 2.1.1.200): HAPS_RS00835 (WP_010785805.1, 242 aa)
- Dcm, tRNA-C38 C5-methylase DNMT2/TRDMT1 (COG0270; EC 2.1.1.204): HAPS_RS01295 (WP_012621637.1, 350 aa), HAPS_RS03855 (WP_173656049.1, 319 aa), HAPS_RS09315 (WP_015939977.1, 358 aa), HAPS_RS09320 (WP_015939978.1, 357 aa), HAPS_RS10290 (WP_005710372.1, 320 aa)
- CmoM, tRNA-U34 5-carboxymethoxyuridine methylase CmoM (COG2227; EC:2.1.1.-): HAPS_RS02460 (WP_005711610.1, 236 aa), HAPS_RS05790 (WP_015939662.1, 287 aa)
- TapT, tRNA-U47 aminocarboxypropyltransferase TapT (COG1187; EC:2.5.1.25): HAPS_RS01680 (WP_010786811.1, 230 aa), HAPS_RS05045 (WP_005712071.1, 220 aa), HAPS_RS09715 (WP_015940023.1, 339 aa)
- TrmL, tRNA(Leu) C34 or U34 (ribose-2'-O)-methylase TrmL, contains SPOUT domain (COG0219; EC 2.1.1.207): HAPS_RS09835 (WP_005713131.1, 159 aa)
- TrmN6, tRNA1(Val) A37 N6-methylase TrmN6 (COG4123; EC 2.1.1.223): HAPS_RS05995 (WP_010786146.1, 235 aa)
- TrmO, tRNA (Thr-GGU) A37 N6-methylase (COG1720; EC 2.1.1.-): HAPS_RS05095 (WP_015939596.1, 245 aa)
- Trm14, tRNA-G6 N2-methylase Trm14 (COG0116; EC 2.1.1.256): HAPS_RS09840 (WP_010787252.1, 725 aa)
- TruA, tRNA-U38,U39,U40 pseudouridine synthase TruA (COG0101; EC 5.4.99.12): HAPS_RS00405 (WP_010785880.1, 262 aa)
- TruB, tRNA-U55 pseudouridine synthase TruB (COG0130; EC 5.4.99.25): HAPS_RS03165 (WP_012621845.1, 305 aa)
Not found in this genome: MiaE (COG4445), Pcc1 (COG2892), Trm11 (COG1041), QueG (COG1600), CCA1 (COG1746), Cgi121 (COG1617), Gcd14 (COG2519), Pus10 (COG1258), SEN2 (COG1676), SelU (COG2603), Tan1 (COG1818), Thg1 (COG4021), TiaS (COG1571), TmcAL (COG1323), Trl1 (COG5324), Trm5 (COG2520), TrmFO (COG1206), CmoB (COG0500), TrmK (COG2384), TrmR (COG4122), TrmY (COG1901), Trm1 (COG1867), Trm10 (COG2419), TruD (COG0585), Tyw1 (COG0731), Tyw3 (COG1590),  (COG2117)

Pathway or system: tRNA modification.
